# beta-Lactam resistance - Comamonas piscis
KEGG pathway cpis01501
Organism: Comamonas piscis (Prokaryotes > Bacteria > Betaproteobacteria > Comamonas)
Derived from the reference map by orthology, which does not show that the pathway is active here.
Only part of this genome's gene assignments is listed here.
Class: Human Diseases > Drug resistance: antimicrobial

[Interactions and regulation (reference wiring, genes placed by orthology)]
  bla inhibits beta-Lactam antibiotics.
  beta-Lactam antibiotics inhibits HS961_02335 [mrcA], mrdA and HS961_00490 [acrA]/HS961_13650 [acrA].

[Genes]
  nagZ (HS961_07725): beta-N-acetylhexosaminidase [K01207; EC 3.2.1.52]
  HS961_00490: efflux RND transporter periplasmic adaptor subunit [K03585]
  HS961_13650: efflux RND transporter periplasmic adaptor subunit [K03585]
  HS961_02335: transglycosylase domain-containing protein [K05366; EC 2.4.99.28, 3.4.16.4]
  mrdA (HS961_00865): penicillin-binding protein 2 [K05515; EC 3.4.16.4]
  bla (HS961_03440): beta-lactamase class A [K17836; EC 3.5.2.6]
  bla (HS961_13165): beta-lactamase class A [K17836; EC 3.5.2.6]
  HS961_21940: response regulator transcription factor [K18144]
